Protein ubiquitination in Acanthisitta chloris

Class: Protein modification. Proteins placed by automatic annotation (unreviewed entries).

Member: small monomeric GTPase (EC 3.6.5.2). Genes: N310_08514 (A0A091NK66)
  GTP + H2O = GDP + phosphate + H(+) [RHEA:19669]
Other members. Genes: N310_13279 (A0A091MEI0), N310_12814 (A0A091MEJ7), N310_11685 (A0A091MFZ4), N310_05375 (A0A091MGH2), N310_01864 (A0A091MGU0), N310_02709 (A0A091MHJ5), N310_06947 (A0A091MHK1), N310_11897 (A0A091MIB5), N310_11572 (A0A091MJY5), N310_01695 (A0A091MJZ7), N310_08871 (A0A091MK76), N310_01926 (A0A091MKP9), N310_01297 (A0A091ML74), N310_08685 (A0A091MLG9), N310_09069 (A0A091MLJ4), N310_11423 (A0A091MLV0), N310_09993 (A0A091MMP7), N310_06699 (A0A091MND7), N310_03844 (A0A091MNZ6), N310_03486 (A0A091MP20), N310_08336 (A0A091MP58), N310_13149 (A0A091MP63), N310_00620 (A0A091MPC4), N310_01537 (A0A091MPP5), N310_13094 (A0A091MQ09), N310_00639 (A0A091MQ34), N310_11345 (A0A091MQ82), N310_04327 (A0A091MQ92), N310_12221 (A0A091MQI3), N310_04670 (A0A091MRU9), N310_12561 (A0A091MRZ4), N310_04689 (A0A091MS22), N310_13063 (A0A091MS87), N310_00847 (A0A091MTI4), N310_10751 (A0A091MWD6), N310_06331 (A0A091MZC7), N310_12698 (A0A091MZX3), N310_09590 (A0A091N158), N310_11773 (A0A091N1E5), N310_13472 (A0A091N282), N310_05095 (A0A091N299), N310_08982 (A0A091N323), N310_04671 (A0A091N536), N310_02617 (A0A091N6Y6), N310_07038 (A0A091N713), N310_08197 (A0A091N759), N310_09810 (A0A091N7Q6), N310_00511 (A0A091N7W3), N310_08760 (A0A091N8C9), N310_03596 (A0A091N954), N310_08388 (A0A091N9F7), N310_10748 (A0A091N9P0), N310_12248 (A0A091NAA2), N310_09420 (A0A091NB08), N310_11610 (A0A091NCS6), N310_06478 (A0A091NFP9), N310_05613 (A0A091NFT0), N310_05695 (A0A091NGJ5), N310_08569 (A0A091NGT2), N310_07227 (A0A091NGY1), N310_06950 (A0A091NHU4), N310_00493 (A0A091NIC5), N310_04012 (A0A091NIW5), N310_12037 (A0A091NN52), N310_07992 (A0A091NRM0), N310_06446 (A0A091NZ25), N310_04613 (A0A091NZK8), N310_01105 (A0A091P424), N310_07605 (A0A091P6H6), N310_13115 (A0A091P9X3), N310_09746 (A0A091PB88)
